L-cysteine biosynthesis in Staphylococcus pseudintermedius

Class: Amino-acid biosynthesis. Proteins placed by automatic annotation (unreviewed entries).

Sub-pathway: L-cysteine from L-serine
Step 1 of 2: serine O-acetyltransferase (EC 2.3.1.30). Genes: cysE (EGV54_09150, A0A166QXX0)
  L-serine + acetyl-CoA = O-acetyl-L-serine + CoA [RHEA:24560]
Step 2 of 2: cysteine synthase (EC 2.5.1.47). Genes: cysK (EGV54_11935, A0A166MFQ2)
  O-acetyl-L-serine + hydrogen sulfide = L-cysteine + acetate [RHEA:14829]
